MapMan bin: Cell cycle organisation > mitosis and meiosis > metaphase to anaphase transition > Anaphase-Promoting Complex/Cyclosome (APC/C)-dependent ubiquitination > APC/C E3 ubiquitin protein ligase complex > catalytic core subcomplex > component APC10
Species: Utricularia gibba
Database: MapMan bin assignment (PLAZA 5.0)
Identifier: 13.3.3.1.1.3.2
Parent bin: Cell cycle organisation > mitosis and meiosis > metaphase to anaphase transition > Anaphase-Promoting Complex/Cyclosome (APC/C)-dependent ubiquitination > APC/C E3 ubiquitin protein ligase complex > catalytic core subcomplex

Genes assigned to this bin (1):
- unitig_37.g12363
